One subsystem of EMBL GEMs Prevotella scopos JCM 17725 W2052, a genome-scale metabolic model of Prevotella scopos JCM 17725 W2052: 92 reactions and 73 genes.
The model file names no subsystems; reactions are grouped by the subsystem or pathway that their identifiers have in BiGG, VMH, KEGG or MetaCyc, so a group may be only a fragment of its pathway.

1. 4-amino-4-deoxychorismate synthase, EC 2.6.1.85
   Chorismate + L-Glutamine => 4-amino-4-deoxychorismate + L-Glutamate  (cytosol)
   Genes: WP_025838374.1 or (WP_025838375.1 and WP_065367763.1)

2. 4-aminobenzoate synthase, EC 4.1.3.38
   4-amino-4-deoxychorismate => 4-Aminobenzoate + H+ + Pyruvate  (cytosol)
   Genes: WP_025838374.1 or WP_025839287.1

3. Dihydropteroate synthase, EC 2.5.1.15
   4-Aminobenzoate + 6-hydroxymethyl-dihydropterin pyrophosphate => Dihydropteroate + Diphosphate  (cytosol)
   Genes: WP_025837816.1

4. Dihydrofolate synthase, EC 6.3.2.17
   ATP + Dihydropteroate + L-Glutamate => ADP + 7,8-Dihydrofolate + H+ + Phosphate  (cytosol)
   Genes: WP_025839883.1

5. Dihydrofolate reductase, EC 1.5.1.3
   7,8-Dihydrofolate + H+ + NADPH <=> NADP+ + 5,6,7,8-Tetrahydrofolate  (cytosol)
   Genes: WP_025837235.1

6. 1-deoxy-D-xylulose 5-phosphate synthase, EC 2.2.1.7
   Glyceraldehyde 3-phosphate + H+ + Pyruvate => CO2 + 1-deoxy-D-xylulose 5-phosphate  (cytosol)
   Genes: WP_025839837.1

7. 1-deoxy-D-xylulose reductoisomerase, EC 1.1.1.267
   1-deoxy-D-xylulose 5-phosphate + H+ + NADPH => 2-C-methyl-D-erythritol 4-phosphate + NADP+  (cytosol)
   Genes: WP_025836877.1

8. 2-C-methyl-D-erythritol 4-phosphate cytidylyltransferase, EC 2.7.7.60
   2-C-methyl-D-erythritol 4-phosphate + CTP + H+ => 4-(cytidine 5'-diphospho)-2-C-methyl-D-erythritol + Diphosphate  (cytosol)
   Genes: WP_025836846.1 or WP_025837049.1

9. 4-(cytidine 5'-diphospho)-2-C-methyl-D-erythritol kinase, EC 2.7.1.148
   4-(cytidine 5'-diphospho)-2-C-methyl-D-erythritol + ATP => 2-phospho-4-(cytidine 5'-diphospho)-2-C-methyl-D-erythritol + ADP + H+  (cytosol)
   Genes: WP_025839297.1

10. 2-C-methyl-D-erythritol 2,4-cyclodiphosphate synthase, EC 4.6.1.12
   2-phospho-4-(cytidine 5'-diphospho)-2-C-methyl-D-erythritol => 2-C-methyl-D-erythritol 2,4-cyclodiphosphate + CMP  (cytosol)
   Genes: WP_025837114.1

11. Thiazole phosphate synthesis
   ATP + L-Cysteine + 1-deoxy-D-xylulose 5-phosphate + L-Tyrosine => 4-Methyl-5-(2-phosphoethyl)-thiazole + L-Alanine + AMP + CO2 + H+ + H2O + Diphosphate + 4-Hydroxy-benzyl alcohol  (cytosol)

12. Thiamine-phosphate diphosphorylase, EC 2.5.1.3
   2-Methyl-4-amino-5-hydroxymethylpyrimidine diphosphate + 4-Methyl-5-(2-phosphoethyl)-thiazole + H+ => Diphosphate + Thiamin monophosphate  (cytosol)
   Genes: WP_025839326.1 or WP_025839330.1 or WP_025839331.1

13. Thiamine-phosphate kinase, EC 2.7.4.16
   ATP + Thiamin monophosphate => ADP + Thiamine diphosphate  (cytosol)
   Genes: WP_025839930.1

14. Alanine transaminase
   L-Alanine + Pyridoxal 5'-phosphate => Pyridoxamine 5'-phosphate + Pyruvate  (cytosol)
   Genes: WP_025838876.1

15. Hypothetical enyme, EC 3.1.3.74
   H2O + Pyridoxamine 5'-phosphate => Phosphate + Pyridoxamine  (cytosol)

16. Pyridoxamine kinase, EC 2.7.1.35
   ATP + Pyridoxamine => ADP + H+ + Pyridoxamine 5'-phosphate  (cytosol)
   Genes: WP_025837688.1

17. Pyridoxamine 5'-phosphate oxidase, EC 1.4.3.5
   H2O + O2 + Pyridoxamine 5'-phosphate => Hydrogen peroxide + Ammonium + Pyridoxal 5'-phosphate  (cytosol)
   Genes: WP_025837578.1

18. D-alanine transaminase
   D-Alanine + Pyridoxal 5'-phosphate => Pyridoxamine 5'-phosphate + Pyruvate  (cytosol)
   Genes: WP_025838876.1

19. Pyridoxal 5-phosphate phosphatase, EC 3.1.3.74
   H2O + Pyridoxal 5'-phosphate => Phosphate + Pyridoxal  (cytosol)
   Genes: WP_025837573.1 or WP_025839817.1

20. Pyridoxal kinase, EC 2.7.1.35
   ATP + Pyridoxal => ADP + H+ + Pyridoxal 5'-phosphate  (cytosol)
   Genes: WP_025837688.1

21. Glutamyl-tRNA synthetase, EC 6.1.1.24
   ATP + L-Glutamate + TRNA (Glu) => AMP + L-Glutamyl-tRNA(Glu) + Diphosphate  (cytosol)
   Genes: WP_025838794.1

22. Glutamyl-tRNA reductase, EC 1.2.1.70
   L-Glutamyl-tRNA(Glu) + H+ + NADPH => L-Glutamate 1-semialdehyde + NADP+ + TRNA (Glu)  (cytosol)

23. Glutamate-1-semialdehyde aminotransferase, EC 5.4.3.8
   L-Glutamate 1-semialdehyde <=> 5-Amino-4-oxopentanoate  (cytosol)

24. Porphobilinogen synthase, EC 4.2.1.24
   2 5-Amino-4-oxopentanoate => H+ + 2 H2O + Porphobilinogen  (cytosol)

25. Hydroxymethylbilane synthase, EC 4.3.1.8
   H2O + 4 Porphobilinogen => Hydroxymethylbilane + 4 Ammonium  (cytosol)

26. Uroporphyrinogen-III synthase, EC 4.2.1.75
   Hydroxymethylbilane => H2O + Uroporphyrinogen III  (cytosol)

27. Uroporphyrinogen decarboxylase (uroporphyrinogen III), EC 4.1.1.37
   4 H+ + Uroporphyrinogen III => 4 CO2 + Coproporphyrinogen III  (cytosol)

28. Coproporphyrinogen oxidase (O2 required), EC 1.3.3.3
   Coproporphyrinogen III + 2 H+ + O2 => 2 CO2 + 2 H2O + Protoporphyrinogen IX  (cytosol)
   Genes: WP_025836593.1

29. Protoporphyrinogen oxidase (aerobic), EC 1.3.3.4
   1.5 O2 + Protoporphyrinogen IX => 3 H2O + Protoporphyrin  (cytosol)
   Genes: WP_025837722.1

30. Ferrochelatase, EC 4.99.1.1
   Fe2+ + Protoporphyrin => 2 H+ + Protoheme  (cytosol)

31. Oxygen Independent coproporphyrinogen-III oxidase, EC 1.3.99.22
   2 S-Adenosyl-L-methionine + Coproporphyrinogen III => 2 CO2 + 2 5'-Deoxyadenosine + 2 L-Methionine + Protoporphyrinogen IX  (cytosol)
   Genes: WP_065367629.1

32. 5'-deoxyadenosine nuclosidase
   5'-Deoxyadenosine + H2O => 5'-deoxyribose + Adenine  (cytosol)
   Genes: WP_025837003.1

33. 4-amino-2-methyl-5-phosphomethylpyrimidine synthetase
   5-amino-1-(5-phospho-D-ribosyl)imidazole + H2O => 4-Amino-2-methyl-5-phosphomethylpyrimidine + 2 Formate + 4 H+  (cytosol)
   Genes: WP_065367797.1

34. Phosphomethylpyrimidine kinase, EC 2.7.4.7
   4-Amino-2-methyl-5-phosphomethylpyrimidine + ATP => 2-Methyl-4-amino-5-hydroxymethylpyrimidine diphosphate + ADP  (cytosol)
   Genes: WP_025839248.1 or WP_025839331.1

35. 4-amino-2-methyl-5-phosphomethylpyrimidine synthetase
   5-amino-1-(5-phospho-D-ribosyl)imidazole + H2O + NAD+ => 4-Amino-2-methyl-5-phosphomethylpyrimidine + 2 Formate + 3 H+ + NADH  (cytosol)
   Genes: WP_065367797.1

36. Aspartate 1-decarboxylase, EC 4.1.1.15
   L-Aspartate + H+ => Beta-Alanine + CO2  (cytosol)
   Genes: WP_025839597.1

37. Pantothenate synthase, EC 6.3.2.1
   Beta-Alanine + ATP + (R)-Pantoate => AMP + H+ + (R)-Pantothenate + Diphosphate  (cytosol)
   Genes: WP_025839599.1

38. Pantothenate kinase, EC 2.7.1.33
   ATP + (R)-Pantothenate => D-4'-Phosphopantothenate + ADP + H+  (cytosol)
   Genes: WP_025837253.1 or WP_025838713.1

39. Phosphopantothenate-cysteine ligase, EC 6.3.2.5
   D-4'-Phosphopantothenate + CTP + L-Cysteine => N-((R)-4-Phosphopantothenoyl)-L-cysteine + CMP + H+ + Diphosphate  (cytosol)
   Genes: WP_025838627.1

40. Phosphopantothenoylcysteine decarboxylase, EC 4.1.1.36
   N-((R)-4-Phosphopantothenoyl)-L-cysteine + H+ => CO2 + Pantetheine 4'-phosphate  (cytosol)
   Genes: WP_025838627.1

41. Pantetheine-phosphate adenylyltransferase, EC 2.7.7.3
   ATP + H+ + Pantetheine 4'-phosphate => Dephospho-CoA + Diphosphate  (cytosol)
   Genes: WP_025839715.1

42. Dephospho-CoA kinase, EC 2.7.1.24
   ATP + Dephospho-CoA => ADP + CoA + H+  (cytosol)
   Genes: WP_025839203.1

43. L-aspartate oxidase
   L-Aspartate + Ubiquinone-8 => H+ + Iminoaspartate + Ubiquinol-8  (cytosol)

44. Quinolinate synthase, EC 2.5.1.72
   Dihydroxyacetone phosphate + Iminoaspartate => 2 H2O + Phosphate + Quinolinate  (cytosol)
   Genes: WP_025839614.1

45. Nicotinate-nucleotide diphosphorylase (carboxylating), EC 2.4.2.19
   2 H+ + 5-Phospho-alpha-D-ribose 1-diphosphate + Quinolinate => CO2 + Nicotinate D-ribonucleotide + Diphosphate  (cytosol)
   Genes: WP_025839612.1

46. L-aspartate oxidase, EC 1.5.99
   L-Aspartate + Fumarate => H+ + Iminoaspartate + Succinate  (cytosol)

47. 3,4-Dihydroxy-2-butanone-4-phosphate synthase, EC 4.1.99.12
   D-Ribulose 5-phosphate => 3,4-dihydroxy-2-butanone 4-phosphate + Formate + H+  (cytosol)
   Genes: WP_025837927.1

48. Riboflavin synthase, EC 2.5.1.78
   4-(1-D-Ribitylamino)-5-aminouracil + 3,4-dihydroxy-2-butanone 4-phosphate => 6,7-Dimethyl-8-(1-D-ribityl)lumazine + 2 H2O + Phosphate  (cytosol)
   Genes: WP_025839500.1 or (WP_025839500.1 and WP_025839821.1)

49. Riboflavin synthase, EC 2.5.1.9
   2 6,7-Dimethyl-8-(1-D-ribityl)lumazine => 4-(1-D-Ribitylamino)-5-aminouracil + Riboflavin  (cytosol)
   Genes: WP_025839500.1 or (WP_025839500.1 and WP_025839821.1)

50. Riboflavin kinase, EC 2.7.1.26
   ATP + Riboflavin => ADP + FMN + H+  (cytosol)
   Genes: WP_025838267.1

51. FMN adenylyltransferase, EC 2.7.7.2
   ATP + FMN + H+ => FAD + Diphosphate  (cytosol)
   Genes: WP_025838267.1

52. 1-hydroxy-2-methyl-2-(E)-butenyl 4-diphosphate reductase (dmpp), EC 1.17.1.2
   H+ + 1-hydroxy-2-methyl-2-(E)-butenyl 4-diphosphate + NADH => Dimethylallyl diphosphate + H2O + NAD+  (cytosol)
   Genes: WP_025836657.1 or WP_025839438.1

53. Dimethylallyltranstransferase, EC 2.5.1.1
   Dimethylallyl diphosphate + Isopentenyl diphosphate => Geranyl diphosphate + Diphosphate  (cytosol)
   Genes: WP_025838395.1 or WP_025839539.1

54. Geranyltranstransferase, EC 2.5.1.10
   Geranyl diphosphate + Isopentenyl diphosphate => Farnesyl diphosphate + Diphosphate  (cytosol)
   Genes: WP_025838395.1 or WP_025839539.1

55. Octaprenyl pyrophosphate synthase, EC 2.5.1.90
   Farnesyl diphosphate + 5 Isopentenyl diphosphate => All-trans-Octaprenyl diphosphate + 5 Diphosphate  (cytosol)
   Genes: WP_025838395.1

56. 1,4-dihydroxy-2-naphthoate octaprenyltransferase
   1,4-Dihydroxy-2-naphthoate + All-trans-Octaprenyl diphosphate => 2-Demethylmenaquinone 8 + CO2 + H+ + Diphosphate  (cytosol)
   Genes: WP_025838690.1

57. 1,4-dihydroxy-2-naphthoate octaprenyltransferase, EC 2.5.1.74
   1,4-Dihydroxy-2-naphthoate + H+ + All-trans-Octaprenyl diphosphate => 2-Demethylmenaquinol 8 + CO2 + Diphosphate  (cytosol)
   Genes: WP_025838690.1

58. S-adenosylmethione:2-demthylmenaquinole methyltransferase (menaquinone 8), EC 2.1.1.163
   2-Demethylmenaquinol 8 + S-Adenosyl-L-methionine => S-Adenosyl-L-homocysteine + H+ + Menaquinol 8  (cytosol)
   Genes: WP_065368041.1

59. Undecaprenyl diphosphate synthase, EC 2.5.1, 2.5.1.31, 2.5.1.
   Farnesyl diphosphate + 8 Isopentenyl diphosphate => 8 Diphosphate + Undecaprenyl diphosphate  (cytosol)
   Genes: WP_065367667.1

60. GDP diphosphokinase, EC 2.7.6.5
   ATP + GDP => AMP + H+ + Guanosine 3',5'-bis(diphosphate)  (cytosol)
   Genes: WP_025838299.1 or WP_065368083.1

61. Guanosine-3',5'-bis(diphosphate) 3'-diphosphatase, EC 3.1.7.2
   H2O + Guanosine 3',5'-bis(diphosphate) => GDP + Diphosphate  (cytosol)
   Genes: WP_025836466.1

62. Glutathione oxidoreductase, EC 1.8.1.7
   Oxidized glutathione + H+ + NADPH <=> 2 Reduced glutathione + NADP+  (cytosol)

63. GTP cyclohydrolase I, EC 3.5.4.16
   GTP + H2O => 2-Amino-4-hydroxy-6-(erythro-1,2,3-trihydroxypropyl)dihydropteridine triphosphate + Formate + H+  (cytosol)
   Genes: WP_013264236.1 or WP_025837332.1

64. Dihydroneopterin triphosphate pyrophosphatase, EC 3.6.1.67
   2-Amino-4-hydroxy-6-(erythro-1,2,3-trihydroxypropyl)dihydropteridine triphosphate + H2O => Dihydroneopterin monophosphate + H+ + Diphosphate  (cytosol)
   Genes: WP_025839723.1 or WP_065367709.1

65. Dihydroneopterin monophosphate dephosphorylase, EC 3.6.1.-
   Dihydroneopterin monophosphate + H2O => Dihydroneopterin + Phosphate  (cytosol)
   Genes: WP_065367709.1

66. Dihydroneopterin aldolase reversible, EC 4.1.2.25
   Dihydroneopterin <=> 6-hydroxymethyl dihydropterin + Glycolaldehyde  (cytosol)
   Genes: WP_025838758.1

67. 6-hydroxymethyl-dihydropterin pyrophosphokinase, EC 2.7.6.3
   6-hydroxymethyl dihydropterin + ATP => 6-hydroxymethyl-dihydropterin pyrophosphate + AMP + H+  (cytosol)

68. GTP cyclohydrolase II (25drapp), EC 3.5.4.25
   GTP + 3 H2O => 2,5-Diamino-6-(ribosylamino)-4-(3H)-pyrimidinone 5'-phosphate + Formate + 2 H+ + Diphosphate  (cytosol)
   Genes: WP_025837927.1

69. Diaminohydroxyphosphoribosylaminopryrimidine deaminase (25drapp), EC 3.5.4.26
   2,5-Diamino-6-(ribosylamino)-4-(3H)-pyrimidinone 5'-phosphate + H+ + H2O => 5-Amino-6-(5'-phosphoribosylamino)uracil + Ammonium  (cytosol)
   Genes: WP_065367680.1

70. 5-amino-6-(5-phosphoribosylamino)uracil reductase, EC 1.1.1.193
   5-Amino-6-(5'-phosphoribosylamino)uracil + H+ + NADPH => 5-Amino-6-(5'-phosphoribitylamino)uracil + NADP+  (cytosol)
   Genes: WP_065367680.1

71. Pyrimidine phosphatase, EC 3.1.3.-
   5-Amino-6-(5'-phosphoribitylamino)uracil + H2O => 4-(1-D-Ribitylamino)-5-aminouracil + Phosphate  (cytosol)

72. GTP diphosphokinase, EC 2.7.6.5
   ATP + GTP => AMP + Guanosine 3'-diphosphate 5'-triphosphate + H+  (cytosol)
   Genes: WP_025838299.1 or WP_065368083.1

73. Guanosine 3'-diphosphate 5'-triphosphate 3'-diphosphatase, EC 3.1.7.2
   Guanosine 3'-diphosphate 5'-triphosphate + H2O => GTP + Diphosphate  (cytosol)
   Genes: WP_025836466.1

74. Hydroxymethylpyrimidine kinase (ATP), EC 2.7.1.49
   4-Amino-5-hydroxymethyl-2-methylpyrimidine + ATP => 4-Amino-2-methyl-5-phosphomethylpyrimidine + ADP + H+  (cytosol)
   Genes: WP_025837688.1 or WP_025839248.1 or WP_025839331.1

75. Isochorismate synthase, EC 5.4.4.2
   Chorismate <=> Isochorismate  (cytosol)
   Genes: WP_025839169.1

76. 1-hydroxy-2-methyl-2-(E)-butenyl 4-diphosphate reductase (ipdp), EC 1.17.1.2
   H+ + 1-hydroxy-2-methyl-2-(E)-butenyl 4-diphosphate + NADH => H2O + Isopentenyl diphosphate + NAD+  (cytosol)
   Genes: WP_025836657.1 or WP_025839438.1

77. 3-methyl-2-oxobutanoate hydroxymethyltransferase, EC 2.1.2.11
   3-Methyl-2-oxobutanoate + H2O + 5,10-Methylenetetrahydrofolate => 2-Dehydropantoate + 5,6,7,8-Tetrahydrofolate  (cytosol)
   Genes: WP_025837185.1

78. 2-dehydropantoate 2-reductase, EC 1.1.1.169
   2-Dehydropantoate + H+ + NADPH => NADP+ + (R)-Pantoate  (cytosol)

79. NAD diphosphatase, EC 3.6.1.9
   H2O + NAD+ => AMP + 2 H+ + NMN  (cytosol)
   Genes: WP_025839074.1 or WP_025839724.1

80. Nicotinamide-nucleotide adenylyltransferase, EC 2.7.7.18
   ATP + H+ + NMN => NAD+ + Diphosphate  (cytosol)
   Genes: WP_025836863.1 or WP_065367639.1

81. NAD kinase, EC 2.7.1.23
   ATP + NAD+ => ADP + H+ + NADP+  (cytosol)
   Genes: WP_025837045.1

82. NAD nucleosidase, EC 3.5.1.-
   H2O + NAD+ => ADPribose + H+ + Nicotinamide  (cytosol)

83. Nicotinamidase, EC 3.5.1.19
   H2O + Nicotinamide => Nicotinate + Ammonium  (cytosol)
   Genes: WP_025839781.1

84. Nicotinic acid mononucleotide pyrophosphorylase, EC 6.3.4.21
   ATP + H2O + Nicotinate + 5-Phospho-alpha-D-ribose 1-diphosphate => ADP + Nicotinate D-ribonucleotide + Phosphate + Diphosphate  (cytosol)
   Genes: WP_044081166.1

85. NAD synthase (nh3), EC 6.3.1.5
   ATP + Deamino-NAD+ + Ammonium => AMP + H+ + NAD+ + Diphosphate  (cytosol)
   Genes: WP_025837209.1

86. O-succinylbenzoate-CoA synthase, EC 4.2.1.113
   2-Succinyl-6-hydroxy-2,4-cyclohexadiene-1-carboxylate => H2O + O-Succinylbenzoate  (cytosol)
   Genes: WP_025839163.1

87. O-succinylbenzoate-CoA ligase, EC 6.2.1.26
   ATP + CoA + O-Succinylbenzoate => AMP + Diphosphate + O-Succinylbenzoyl-CoA  (cytosol)
   Genes: WP_025837552.1 or WP_025839161.1

88. Naphthoate synthase, EC 4.1.3.36
   O-Succinylbenzoyl-CoA => CoA + 1,4-Dihydroxy-2-naphthoate  (cytosol)
   Genes: WP_065367745.1

89. Iron-sulfur cluster damage (peroxide, spontaneous)
   2 [4Fe-4S] iron-sulfur cluster + 2 H+ + Hydrogen peroxide => 2 [3Fe-4S] damaged iron-sulfur cluster + 2 Fe3+ + 2 H2O  (cytosol)
   Genes: none (spontaneous)

90. Iron-sulfur cluster repair
   [3Fe-4S] damaged iron-sulfur cluster + Fe2+ => [4Fe-4S] iron-sulfur cluster  (cytosol)
   Genes: WP_025839211.1

91. Pyridoxine 5-phosphate phosphatase, EC 3.1.3.74
   H2O + Pyridoxine 5'-phosphate => Phosphate + Pyridoxine  (cytosol)
   Genes: WP_025837573.1

92. Pyridoxine kinase, EC 2.7.1.35
   ATP + Pyridoxine => ADP + H+ + Pyridoxine 5'-phosphate  (cytosol)
   Genes: WP_025837688.1

Subsystem: Cofactor and Prosthetic Group Biosynthesis